# Ether lipid metabolism - Congregibacter variabilis
KEGG pathway cvb00565
Organism: Congregibacter variabilis (Prokaryotes > Bacteria > other Gammaproteobacteria > Congregibacter)
Projected from a reference pathway through KEGG orthologs, so not all of it need apply to this organism.
Class: Metabolism > Lipid metabolism

## Reactions
  O-1-Alk-1-enyl-2-acyl-sn-glycero-3-phosphoethanolamine => 1-(1-Alkenyl)-sn-glycero-3-phosphoethanolamine. O-1-Alk-1-enyl-2-acyl-sn-glycero-3-phosphoethanolamine + H2O <=> 1-(1-Alkenyl)-sn-glycero-3-phosphoethanolamine + Carboxylate (R07379, EC 3.1.1.4). Catalysed by phospholipase A1/A2: R0135_06670.
  1-Radyl-2-acyl-sn-glycero-3-phosphocholine => 1-Organyl-2-lyso-sn-glycero-3-phosphocholine. 1-Radyl-2-acyl-sn-glycero-3-phosphocholine + H2O <=> 1-Organyl-2-lyso-sn-glycero-3-phosphocholine + Carboxylate (R07387, EC 3.1.1.4). Catalysed by phospholipase A1/A2: R0135_06670.
